Cell wall organisation > cutin and suberin > cuticular lipid formation > fatty acyl omega-hydroxylase (CYP86A)
Tarenaya hassleriana, MapMan bin assignment (PLAZA 5.0)

Identifier: 21.9.1.1
Parent bin: Cell wall organisation > cutin and suberin > cuticular lipid formation

Genes assigned to this bin (6):
- THA.LOC104814908
- THA.LOC104825844
- THA.LOC104809382
- THA.LOC104799404
- THA.LOC104817295
- THA.LOC104801403
